FMN biosynthesis in Cucumis sativus

Class: Cofactor biosynthesis. Proteins placed by automatic annotation (unreviewed entries).

Other members. Genes: Csa_1G071920 (A0A0A0LRT8)
